1-deoxy-D-xylulose 5-phosphate biosynthesis in Formivibrio citricus

Class: Metabolic intermediate biosynthesis. Proteins placed by automatic annotation (unreviewed entries).

Sub-pathway: 1-deoxy-D-xylulose 5-phosphate from D-glyceraldehyde 3-phosphate and pyruvate
Step 1 of 1: 1-deoxy-D-xylulose-5-phosphate synthase (EC 2.2.1.7). Genes: dxs (SAMN05660284_02189, A0A1I5BKB6)
  D-glyceraldehyde 3-phosphate + pyruvate + H(+) = 1-deoxy-D-xylulose 5-phosphate + CO2 [RHEA:12605]
